1,4-dihydroxy-2-naphthoate biosynthesis in Alkalitalea saponilacus

Class: Quinol/quinone metabolism. Proteins placed by automatic annotation (unreviewed entries).

Sub-pathway: 1,4-dihydroxy-2-naphthoate from chorismate
Step 2 of 7: 2-succinyl-5-enolpyruvyl-6-hydroxy-3-cyclohexene-1-carboxylic-acid synthase (EC 2.2.1.9). Genes: menD (SAMN03080601_00773, A0A1T5CDF5)
  isochorismate + 2-oxoglutarate + H(+) = 5-enolpyruvoyl-6-hydroxy-2-succinyl-cyclohex-3-ene-1-carboxylate + CO2 [RHEA:25593]
Step 6 of 7: 1,4-dihydroxy-2-naphthoyl-CoA synthase (EC 4.1.3.36). Genes: menB (SAMN03080601_00772, A0A1T5CCS5)
  2-succinylbenzoyl-CoA + H(+) = 1,4-dihydroxy-2-naphthoyl-CoA + H2O [RHEA:26562]
